A KEGG organism pathway
Organism: Thiomicrorhabdus sediminis (Prokaryotes > Bacteria > other Gammaproteobacteria > Thiomicrorhabdus)
The steps and any description are KEGG's general ones. This genome's genes are matched to them by orthology.

Reaction sequence 1
Step 1: L-Glutamate => L-Glutamyl-tRNA(Glu). tRNA(Glu) + L-Glutamate + ATP <=> L-Glutamyl-tRNA(Glu) + Diphosphate + AMP (R05578, EC 6.1.1.17). Catalysed by glutamyl-tRNA synthetase: gltX (FE785_05575).
Step 2: L-Glutamyl-tRNA(Glu) => (S)-4-Amino-5-oxopentanoate. L-Glutamyl-tRNA(Glu) + NADPH + H+ <=> (S)-4-Amino-5-oxopentanoate + tRNA(Glu) + NADP+ (R04109, EC 1.2.1.70). Catalysed by glutamyl-tRNA reductase: FE785_02040.
Step 3: (S)-4-Amino-5-oxopentanoate => 5-Aminolevulinate. 5-Aminolevulinate <=> (S)-4-Amino-5-oxopentanoate (R02272, EC 5.4.3.8). Catalysed by glutamate-1-semialdehyde 2,1-aminomutase: hemL (FE785_03770).
Step 4: 5-Aminolevulinate => Porphobilinogen. 2 5-Aminolevulinate <=> Porphobilinogen + 2 H2O (R00036, EC 4.2.1.24). Catalysed by porphobilinogen synthase: hemB (FE785_00690).
Step 5: Porphobilinogen => Hydroxymethylbilane. 4 Porphobilinogen + H2O <=> Hydroxymethylbilane + 4 Ammonia (R00084, EC 2.5.1.61). Catalysed by hydroxymethylbilane synthase: hemC (FE785_00515).
Step 6: Hydroxymethylbilane => Uroporphyrinogen III. Hydroxymethylbilane <=> Uroporphyrinogen III + H2O (R03165, EC 4.2.1.75). Catalysed by uroporphyrinogen-III synthase: FE785_00520.
Step 7: Uroporphyrinogen III => Coproporphyrinogen III. Uroporphyrinogen III <=> Coproporphyrinogen III + 4 CO2 (R03197, EC 4.1.1.37). Catalysed by uroporphyrinogen decarboxylase: hemE (FE785_10145).
Step 8: Coproporphyrinogen III => Protoporphyrinogen IX. Coproporphyrinogen III + Oxygen <=> Protoporphyrinogen IX + 2 CO2 + 2 H2O (R03220, EC 1.3.3.3). Catalysed by coproporphyrinogen III oxidase: hemF (FE785_00060). Alternatively: Coproporphyrinogen III + 2 S-Adenosyl-L-methionine <=> Protoporphyrinogen IX + 2 CO2 + 2 L-Methionine + 2 5'-Deoxyadenosine (R06895, EC 1.3.98.3). Catalysed by oxygen-independent coproporphyrinogen III oxidase: hemN (FE785_08965).
Step 9: Protoporphyrinogen IX => Protoporphyrin. Protoporphyrinogen IX + 3 Acceptor <=> Protoporphyrin + 3 Reduced acceptor (R12605, EC 1.3.99.-). Catalysed by protoporphyrinogen IX oxidase: FE785_05230.
Step 10: Protoporphyrin => Heme. Protoporphyrin + Fe2+ <=> Heme + 2 H+ (R00310, EC 4.98.1.1). Catalysed by protoporphyrin/coproporphyrin ferrochelatase: FE785_09600.

Reaction sequence 2
Step 1: L-Glutamyl-tRNA(Glu) => (S)-4-Amino-5-oxopentanoate. Reaction R04109 (FE785_02040), as in step 2 of reaction sequence 1.
Step 2: (S)-4-Amino-5-oxopentanoate => 5-Aminolevulinate. Reaction R02272 (hemL), as in step 3 of reaction sequence 1.
Step 3: 5-Aminolevulinate => Porphobilinogen. Reaction R00036 (hemB), as in step 4 of reaction sequence 1.
Step 4: Porphobilinogen => Hydroxymethylbilane. Reaction R00084 (hemC), as in step 5 of reaction sequence 1.
Step 5: Hydroxymethylbilane => Uroporphyrinogen III. Reaction R03165 (FE785_00520), as in step 6 of reaction sequence 1.
Step 6: Uroporphyrinogen III => Precorrin 2. 2 S-Adenosyl-L-methionine + Uroporphyrinogen III <=> 2 S-Adenosyl-L-homocysteine + Precorrin 2 (R03194, EC 2.1.1.107). Catalysed by uroporphyrin-III C-methyltransferase / precorrin-2 dehydrogenase / sirohydrochlorin ferrochelatase: cobA (FE785_06105).
Step 7: Precorrin 2 => Sirohydrochlorin. Precorrin 2 + NAD+ <=> Sirohydrochlorin + NADH + H+ (R03947, EC 1.3.1.76). Catalysed by uroporphyrin-III C-methyltransferase / precorrin-2 dehydrogenase / sirohydrochlorin ferrochelatase: cobA.
Step 8: Sirohydrochlorin => Siroheme. Siroheme + 2 H+ <=> Fe2+ + Sirohydrochlorin (R02864, EC 4.99.1.4). Catalysed by uroporphyrin-III C-methyltransferase / precorrin-2 dehydrogenase / sirohydrochlorin ferrochelatase: cobA.

Further reactions
- Cob(II)yrinate a,c diamide => Adenosyl cobyrinate a,c diamide. 2 ATP + 2 Cob(II)yrinate a,c diamide + [Reduced NADPH---hemoprotein reductase] <=> 2 Triphosphate + 2 Adenosyl cobyrinate a,c diamide + [Oxidized NADPH---hemoprotein reductase] (R12184, EC 2.5.1.17). Catalysed by cob(I)alamin adenosyltransferase: cobO (FE785_06730).
- Dimethylbenzimidazole => N1-(5-Phospho-alpha-D-ribosyl)-5,6-dimethylbenzimidazole. Nicotinate D-ribonucleotide + Dimethylbenzimidazole <=> Nicotinate + N1-(5-Phospho-alpha-D-ribosyl)-5,6-dimethylbenzimidazole + H+ (R04148, EC 2.4.2.21). Catalysed by nicotinate-nucleotide--dimethylbenzimidazole phosphoribosyltransferase: FE785_03665.
- Coproporphyrin III => Fe-coproporphyrin III. Fe-coproporphyrin III + 2 H+ <=> Coproporphyrin III + Fe2+ (R11329, EC 4.99.1.9). Catalysed by protoporphyrin/coproporphyrin ferrochelatase: FE785_09600.
- Cob(I)yrinate a,c diamide => Adenosyl cobyrinate a,c diamide. Cob(I)yrinate a,c diamide + ATP <=> Adenosyl cobyrinate a,c diamide + Triphosphate (R05220, EC 2.5.1.17). Catalysed by cob(I)alamin adenosyltransferase: cobO.
- Uroporphyrinogen I => Coproporphyrinogen I. Uroporphyrinogen I <=> Coproporphyrinogen I + 4 CO2 (R04972, EC 4.1.1.37). Catalysed by uroporphyrinogen decarboxylase: hemE.
- Fe2+ => Fe3+. Oxygen + 4 Fe2+ + 4 H+ <=> 4 Fe3+ + 2 H2O (R00078, EC 1.16.3.1). Catalysed by bacterioferritin: FE785_01335, FE785_01875, FE785_06395.
- Heme => Biliverdin-IX-delta + Fe2+. Heme + 3 Reduced acceptor + 3 Oxygen <=> Biliverdin-IX-delta + CO + Fe2+ + 3 Acceptor + 3 H2O (R11816, EC 1.14.99.58). Catalysed by heme oxygenase (biliverdin-IX-beta and delta-forming): FE785_09545.
- Heme => Biliverdin-IX-beta + Fe2+. Heme + 3 Reduced acceptor + 3 Oxygen <=> Biliverdin-IX-beta + CO + Fe2+ + 3 Acceptor + 3 H2O (R11817, EC 1.14.99.58). Catalysed by heme oxygenase (biliverdin-IX-beta and delta-forming): FE785_09545.
- Cob(I)alamin => Cobamide coenzyme. ATP + Cob(I)alamin <=> Triphosphate + Cobamide coenzyme (R01492, EC 2.5.1.17). Catalysed by cob(I)alamin adenosyltransferase: cobO.
- Cobinamide => Adenosyl cobinamide. ATP + Cobinamide <=> Triphosphate + Adenosyl cobinamide (R07268, EC 2.5.1.17). Catalysed by cob(I)alamin adenosyltransferase: cobO.

This pathway is Porphyrin metabolism - Thiomicrorhabdus sediminis.
KEGG pathway thig00860
Class: Metabolism > Metabolism of cofactors and vitamins

Modules complete in this genome
- Heme biosynthesis, plants and bacteria, glutamate => heme (M00121)
- Siroheme biosynthesis, glutamyl-tRNA => siroheme (M00846)
